Caspase activation via extrinsic apoptotic signalling pathway

Organism: Mus musculus
Source: Reactome R-MMU-5357769; GO: extrinsic apoptotic signaling pathway (GO:0097191)

Inferred computationally, by protein orthology, from the curated human pathway; names of forms and residue numbers follow that pathway's proteins.

References, PMID: 11048727, 14744432, 2787530, 20173780, 7684370

Part of: Apoptosis
Sub-pathways:
- Ligand-dependent caspase activation
- Ligand-independent caspase activation via DCC

Genes (sub-pathways included) (19): Appl1, Casp3, Casp8, Casp9, Cd14, Cflar, Dcc, Fadd, Fas, Fasl, Ly96, Ripk1, Ticam1, Ticam2, Tlr4, Tnfrsf10b, Tnfsf10, Tradd, Traf2